One subsystem of Corynebacterium-Pseudopelargi (paromita98/RECONSTRUCTION-OF-GENOME-SCALE-METABOLIC-MODEL), a genome-scale metabolic model of Corynebacterium pseudopelargi: 26 reactions and 1 gene.

1. Butyryl-[acyl-carrier protein]:malonyl-CoA C-acyltransferase(decarboxylating, oxoacyl- and enoyl-reducing), EC 2.3.1.85, 2.3.1.86
   H+ + NADH + But-2-enoyl-[acyl-carrier protein] -> NAD + Butyryl-ACP  (cytosol)
   Genes: NZ_CP033898_1_502691_511651
   KEGG R04429; MetaNetX MNXR108883

2. butyryl-[acyl-carrier protein]:malonyl-[acyl-carrier-protein] C-acyltransferase (decarboxylating), EC 2.3.1.85, 2.3.1.86
   H+ + Butyryl-ACP + Malonyl-acyl-carrierprotein- -> CO2 + 3-Oxohexanoyl-[acp] + ACP  (cytosol)
   Genes: NZ_CP033898_1_502691_511651
   KEGG R04952; MetaNetX MNXR109245

3. (3R)-3-Hydroxyhexanoyl-[acyl-carrier-protein]:NADP+ oxidoreductase, EC 2.3.1.85, 2.3.1.86
   NADP + D-3-Hydroxyhexanoyl-[acp] <-> H+ + NADPH + 3-Oxohexanoyl-[acp]  (cytosol)
   Genes: NZ_CP033898_1_502691_511651
   KEGG R04953; MetaNetX MNXR94952

4. Dodecanoyl-[acyl-carrier protein]:malonyl-CoA C-acyltransferase(decarboxylating, oxoacyl- and enoyl-reducing), EC 2.3.1.85, 2.3.1.86
   H+ + NADH + (2E)-Dodecenoyl-[acp] -> NAD + Dodecanoyl-ACP  (cytosol)
   Genes: NZ_CP033898_1_502691_511651
   KEGG R04724; MetaNetX MNXR109080

5. dodecanoyl-[acyl-carrier-protein]:malonyl-[acyl-carrier-protein] C-acyltransferase (decarboxylating), EC 2.3.1.85, 2.3.1.86
   H+ + Dodecanoyl-ACP + Malonyl-acyl-carrierprotein- -> CO2 + 3-oxotetradecanoyl-acp + ACP  (cytosol)
   Genes: NZ_CP033898_1_502691_511651
   KEGG R04726; MetaNetX MNXR109082

6. (3R)-3-Hydroxytetradecanoyl-[acyl-carrier-protein]:NADP+ oxidoreductase, EC 2.3.1.85, 2.3.1.86
   NADP + HMA <-> H+ + NADPH + 3-oxotetradecanoyl-acp  (cytosol)
   Genes: NZ_CP033898_1_502691_511651
   KEGG R04566; MetaNetX MNXR94944

7. (3R)-3-Hydroxybutanoyl-[acyl-carrier-protein] hydro-lyase, EC 2.3.1.85, 2.3.1.86
   D-3-Hydroxyhexanoyl-[acp] <-> H2O + (2E)-Hexenoyl-[acp]  (cytosol)
   Genes: NZ_CP033898_1_502691_511651
   KEGG R04954; MetaNetX MNXR94887

8. Hexanoyl-[acyl-carrier protein]:malonyl-CoA C-acyltransferase(decarboxylating, oxoacyl- and enoyl-reducing), EC 2.3.1.85, 2.3.1.86
   H+ + NADH + (2E)-Hexenoyl-[acp] -> NAD + Hexanoyl-ACP  (cytosol)
   Genes: NZ_CP033898_1_502691_511651
   KEGG R04955; MetaNetX MNXR109246

9. hexanoyl-[acyl-carrier protein]:malonyl-[acyl-carrier-protein] C-acyltransferase (decarboxylating), EC 2.3.1.85, 2.3.1.86
   H+ + Hexanoyl-ACP + Malonyl-acyl-carrierprotein- -> CO2 + 3-oxooctanoyl-acp + ACP  (cytosol)
   Genes: NZ_CP033898_1_502691_511651
   KEGG R04957; MetaNetX MNXR109248

10. (3R)-3-Hydroxyoctanoyl-[acyl-carrier-protein]:NADP+ oxidoreductase, EC 2.3.1.85, 2.3.1.86
   NADP + (R)-3-Hydroxyoctanoyl-[acyl-carrier protein] <-> H+ + NADPH + 3-oxooctanoyl-acp  (cytosol)
   Genes: NZ_CP033898_1_502691_511651
   KEGG R04536; MetaNetX MNXR94953

11. (3R)-3-Hydroxypalmitoyl-[acyl-carrier-protein] hydro-lyase, EC 2.3.1.85, 2.3.1.86
   R-3-hydroxypalmitoyl-acyl-carrierprotein- <-> H2O + (2E)-Hexadecenoyl-[acp]  (cytosol)
   Genes: NZ_CP033898_1_502691_511651
   KEGG R04544; MetaNetX MNXR94881

12. Hexadecanoyl-[acyl-carrier protein]:malonyl-CoA C-acyltransferase(decarboxylating, oxoacyl- and enoyl-reducing), EC 2.3.1.85, 2.3.1.86
   H+ + NADH + (2E)-Hexadecenoyl-[acp] -> NAD + hexadecanoyl-acp  (cytosol)
   Genes: NZ_CP033898_1_502691_511651
   KEGG R04969; MetaNetX MNXR109258

13. (3R)-3-Hydroxybutanoyl-[acyl-carrier-protein] hydro-lyase, EC 2.3.1.85, 2.3.1.86
   (R)-3-Hydroxyoctanoyl-[acyl-carrier protein] -> H2O + (2E)-Octenoyl-[acp]  (cytosol)
   Genes: NZ_CP033898_1_502691_511651
   KEGG R04537; MetaNetX MNXR94888

14. Octanoyl-[acyl-carrier protein]:malonyl-CoA C-acyltransferase(decarboxylating, oxoacyl- and enoyl-reducing), EC 2.3.1.85, 2.3.1.86
   H+ + NADH + (2E)-Octenoyl-[acp] -> NAD + Octanoyl-ACP  (cytosol)
   Genes: NZ_CP033898_1_502691_511651
   KEGG R04958; MetaNetX MNXR109249

15. Octanoyl-[acyl-carrier protein]:malonyl-[acyl-carrier-protein] C-acyltransferase (decarboxylating), EC 2.3.1.85, 2.3.1.86
   H+ + Octanoyl-ACP + Malonyl-acyl-carrierprotein- -> CO2 + 3-oxodecanoyl-acp + ACP  (cytosol)
   Genes: NZ_CP033898_1_502691_511651
   KEGG R04960; MetaNetX MNXR109251

16. (3R)-3-Hydroxydecanoyl-[acyl-carrier-protein]:NADP+ oxidoreductase, EC 2.3.1.85, 2.3.1.86
   H+ + NADPH + 3-oxodecanoyl-acp -> NADP + (R)-3-Hydroxydecanoyl-[acyl-carrier protein]  (cytosol)
   Genes: NZ_CP033898_1_502691_511651
   KEGG R04534; MetaNetX MNXR94941

17. (3R)-3-Hydroxybutanoyl-[acyl-carrier-protein] hydro-lyase, EC 2.3.1.85, 2.3.1.86
   (R)-3-Hydroxydecanoyl-[acyl-carrier protein] <-> H2O + (2E)-Decenoyl-[acp]  (cytosol)
   Genes: NZ_CP033898_1_502691_511651
   KEGG R04535; MetaNetX MNXR94876

18. Decanoyl-[acyl-carrier protein]:malonyl-CoA C-acyltransferase(decarboxylating, oxoacyl- and enoyl-reducing), EC 2.3.1.85, 2.3.1.86
   H+ + NADH + (2E)-Decenoyl-[acp] -> NAD + Decanoyl-ACP  (cytosol)
   Genes: NZ_CP033898_1_502691_511651
   KEGG R04961; MetaNetX MNXR109252

19. Decanoyl-[acyl-carrier protein]:malonyl-[acyl-carrier-protein] C-acyltransferase (decarboxylating), EC 2.3.1.85, 2.3.1.86
   H+ + Decanoyl-ACP + Malonyl-acyl-carrierprotein- -> CO2 + 3-oxododecanoyl-acp + ACP  (cytosol)
   Genes: NZ_CP033898_1_502691_511651
   KEGG R04963; MetaNetX MNXR109254

20. (3R)-3-Hydroxydodecanoyl-[acyl-carrier-protein]:NADP+ oxidoreductase, EC 2.3.1.85, 2.3.1.86
   NADP + D-3-Hydroxydodecanoyl-[acp] <-> H+ + NADPH + 3-oxododecanoyl-acp  (cytosol)
   Genes: NZ_CP033898_1_502691_511651
   KEGG R04964; MetaNetX MNXR94942

21. (3R)-3-Hydroxypalmitoyl-[acyl-carrier-protein] hydro-lyase, EC 2.3.1.85, 2.3.1.86
   HMA <-> H2O + (2E)-Tetradecenoyl-[acp]  (cytosol)
   Genes: NZ_CP033898_1_502691_511651
   KEGG R04568; MetaNetX MNXR94879

22. Tetradecanoyl-[acyl-carrier protein]:malonyl-CoA C-acyltransferase(decarboxylating, oxoacyl- and enoyl-reducing), EC 2.3.1.85, 2.3.1.86
   H+ + NADH + (2E)-Tetradecenoyl-[acp] -> NAD + Myristoyl-ACP  (cytosol)
   Genes: NZ_CP033898_1_502691_511651
   KEGG R04966; MetaNetX MNXR109255

23. Tetradecanoyl-[acyl-carrier protein]:malonyl-[acyl-carrier-protein] C-acyltransferase (decarboxylating), EC 2.3.1.85, 2.3.1.86
   H+ + Myristoyl-ACP + Malonyl-acyl-carrierprotein- -> CO2 + 3-oxohexadecanoyl-acp + ACP  (cytosol)
   Genes: NZ_CP033898_1_502691_511651
   KEGG R04968; MetaNetX MNXR109257

24. (3R)-3-Hydroxypalmitoyl-[acyl-carrier-protein]:NADP+ oxidoreductase, EC 2.3.1.85, 2.3.1.86
   NADP + R-3-hydroxypalmitoyl-acyl-carrierprotein- <-> H+ + NADPH + 3-oxohexadecanoyl-acp  (cytosol)
   Genes: NZ_CP033898_1_502691_511651
   KEGG R04543; MetaNetX MNXR94946

25. (3R)-3-Hydroxybutanoyl-[acyl-carrier protein]:NADP+ oxidoreductase, EC 2.3.1.85, 2.3.1.86
   NADP + (R)-3-Hydroxybutanoyl-[acyl-carrier protein] <-> H+ + NADPH + Acetoacetyl-ACP  (cytosol)
   Genes: NZ_CP033898_1_502691_511651
   KEGG R04533; MetaNetX MNXR94951

26. Acyl-[acyl-carrier-protein]:malonyl-[acyl-carrier-protein] C-acyltransferase (decarboxylating), EC 2.3.1.85, 2.3.1.86
   H+ + Malonyl-acyl-carrierprotein- + Acetyl-ACP -> CO2 + Acetoacetyl-ACP + ACP  (cytosol)
   Genes: NZ_CP033898_1_502691_511651
   KEGG R04355; MetaNetX MNXR100912

Subsystem: oleate biosynthesis IV (anaerobic)